Redox homeostasis > glutathione-based redox regulation > glutathione degradation > oxoprolinase
Ceratophyllum demersum, MapMan bin assignment (PLAZA 5.0)

Identifier: 10.3.2.2
Parent bin: Redox homeostasis > glutathione-based redox regulation > glutathione degradation

Genes assigned to this bin (2):
- CDE04G1916
- CDE07G0097
